Organism: Lolium perenne
Source: MapMan bin assignment (PLAZA 5.0)

Genes assigned to this bin (2):
- V3.Lp_chr3_0G9038
- V3.Lp_chr4_0G78

MapMan bin: Vesicle trafficking > post-Golgi trafficking > target membrane fusion > membrane fusion complexes > Qa-type SNARE components > SYP3-group component
Identifier: 22.3.5.1.1.3
Parent bin: Vesicle trafficking > post-Golgi trafficking > target membrane fusion > membrane fusion complexes > Qa-type SNARE components
